Chlorophyll biosynthesis in Sandarakinorhabdus fusca

Class: Porphyrin-containing compound metabolism. Proteins placed by automatic annotation (unreviewed entries).

Member: magnesium-protoporphyrin IX monomethyl ester (oxidative) cyclase (EC 1.14.13.81). Genes: acsF (F3168_12830, A0A7C9KJ83)
  Mg-protoporphyrin IX 13-monomethyl ester + 3 NADPH + 3 O2 + 2 H(+) = 3,8-divinyl protochlorophyllide a + 3 NADP(+) + 5 H2O [RHEA:33235]
Other members. Genes: F3168_11400 (A0A7C9KXW8)
